AMP biosynthesis via salvage pathway in Fasciolopsis buskii

Class: Purine metabolism. Proteins placed by automatic annotation (unreviewed entries).

Sub-pathway: AMP from adenosine
Step 1 of 1: adenosine kinase (EC 2.7.1.20). Genes: FBUS_07045 (A0A8E0RY58), FBUS_07043 (A0A8E0S0A1)
  adenosine + ATP = AMP + ADP + H(+) [RHEA:20824]
